Oxidative phosphorylation in Mycolicibacterium fluoranthenivorans

Class: Energy metabolism. Proteins placed by automatic annotation (unreviewed entries).

Member: cytochrome-c oxidase (EC 7.1.1.9). Genes: FHU31_000785 (A0A7X5TW26), FHU31_002216 (A0A7X5ZCQ9)
  4 Fe(II)-[cytochrome c] + O2 + 8 H(+)(in) = 4 Fe(III)-[cytochrome c] + 2 H2O + 4 H(+)(out) [RHEA:11436]
